A KEGG organism pathway
Organism: Rummeliibacillus stabekisii (Prokaryotes > Bacteria > Bacilli > Rummeliibacillus)
Projected from a reference pathway through KEGG orthologs, so not all of it need apply to this organism.
Only part of this genome's gene assignments is listed here.

## Reaction sequence 1
1. L-Glutamyl-tRNA(Glu) => (S)-4-Amino-5-oxopentanoate. L-Glutamyl-tRNA(Glu) + NADPH + H+ <=> (S)-4-Amino-5-oxopentanoate + tRNA(Glu) + NADP+ (R04109, EC 1.2.1.70). Catalysed by glutamyl-tRNA reductase: ATY39_08645.
2. (S)-4-Amino-5-oxopentanoate => 5-Aminolevulinate. 5-Aminolevulinate <=> (S)-4-Amino-5-oxopentanoate (R02272, EC 5.4.3.8). Catalysed by glutamate-1-semialdehyde 2,1-aminomutase: ATY39_08620.
3. 5-Aminolevulinate => Porphobilinogen. 2 5-Aminolevulinate <=> Porphobilinogen + 2 H2O (R00036, EC 4.2.1.24). Catalysed by porphobilinogen synthase: ATY39_08625.
4. Porphobilinogen => Hydroxymethylbilane. 4 Porphobilinogen + H2O <=> Hydroxymethylbilane + 4 Ammonia (R00084, EC 2.5.1.61). Catalysed by hydroxymethylbilane synthase: ATY39_08635.
5. Hydroxymethylbilane => Uroporphyrinogen III. Hydroxymethylbilane <=> Uroporphyrinogen III + H2O (R03165, EC 4.2.1.75). Catalysed by uroporphyrinogen-III synthase: ATY39_08630.
6. Uroporphyrinogen III => Coproporphyrinogen III. Uroporphyrinogen III <=> Coproporphyrinogen III + 4 CO2 (R03197, EC 4.1.1.37). Catalysed by uroporphyrinogen decarboxylase: ATY39_10495.
7. Coproporphyrinogen III => Coproporphyrin III. Coproporphyrinogen III + 3 Oxygen <=> Coproporphyrin III + 3 Hydrogen peroxide (R04178, EC 1.3.3.15). Catalysed by protoporphyrinogen/coproporphyrinogen III oxidase: ATY39_12185.
8. Coproporphyrin III => Fe-coproporphyrin III. Fe-coproporphyrin III + 2 H+ <=> Coproporphyrin III + Fe2+ (R11329, EC 4.99.1.9). Catalysed by protoporphyrin/coproporphyrin ferrochelatase: ATY39_10490.
9. Fe-coproporphyrin III => Heme. Fe-coproporphyrin III + 2 Hydrogen peroxide <=> Heme + 2 CO2 + 4 H2O (R11522, EC 1.3.98.5). Catalysed by hydrogen peroxide-dependent heme synthase: ATY39_16575.

## Reaction sequence 2 (genes listed for only part of it)
1. L-Glutamate => L-Glutamyl-tRNA(Glu). Reaction R05578.
2. L-Glutamyl-tRNA(Glu) => (S)-4-Amino-5-oxopentanoate. Reaction R04109 (ATY39_08645), as in step 1 of reaction sequence 1.
3. (S)-4-Amino-5-oxopentanoate => 5-Aminolevulinate. Reaction R02272 (ATY39_08620), as in step 2 of reaction sequence 1.
4. 5-Aminolevulinate => Porphobilinogen. Reaction R00036 (ATY39_08625), as in step 3 of reaction sequence 1.
5. Porphobilinogen => Hydroxymethylbilane. Reaction R00084 (ATY39_08635), as in step 4 of reaction sequence 1.
6. Hydroxymethylbilane => Uroporphyrinogen III. Reaction R03165 (ATY39_08630), as in step 5 of reaction sequence 1.
7. Uroporphyrinogen III => Coproporphyrinogen III. Reaction R03197 (ATY39_10495), as in step 6 of reaction sequence 1.
8. Coproporphyrinogen III => Protoporphyrinogen IX. Coproporphyrinogen III + 2 S-Adenosyl-L-methionine <=> Protoporphyrinogen IX + 2 CO2 + 2 L-Methionine + 2 5'-Deoxyadenosine (R06895, EC 1.3.98.3). Catalysed by oxygen-independent coproporphyrinogen III oxidase: ATY39_04200, ATY39_10665.
9. Protoporphyrinogen IX => Protoporphyrin. Protoporphyrinogen IX + 3 Oxygen <=> Protoporphyrin + 3 Hydrogen peroxide (R03222, EC 1.3.3.4). Catalysed by protoporphyrinogen/coproporphyrinogen III oxidase: ATY39_12185.
10. Protoporphyrin => Heme. Protoporphyrin + Fe2+ <=> Heme + 2 H+ (R00310, EC 4.98.1.1). Catalysed by protoporphyrin/coproporphyrin ferrochelatase: ATY39_10490.

## Reaction sequence 3 (genes listed for only part of it)
1. Cob(II)yrinate a,c diamide => Adenosyl cobyrinate a,c diamide. 2 ATP + 2 Cob(II)yrinate a,c diamide + [Reduced NADPH---hemoprotein reductase] <=> 2 Triphosphate + 2 Adenosyl cobyrinate a,c diamide + [Oxidized NADPH---hemoprotein reductase] (R12184, EC 2.5.1.17). Catalysed by cob(I)alamin adenosyltransferase: ATY39_16685.
2. Adenosyl cobyrinate a,c diamide => Adenosyl cobyrinate hexaamide. Reaction R05225.
3. Adenosyl cobyrinate hexaamide => Adenosyl cobinamide. ATP + Adenosyl cobyrinate hexaamide + (R)-1-Aminopropan-2-ol <=> ADP + Orthophosphate + Adenosyl cobinamide (R07302, EC 6.3.1.10). Catalysed by adenosylcobinamide-phosphate synthase: ATY39_16655.
4. Adenosyl cobinamide => Adenosyl cobinamide phosphate. Adenosyl cobinamide + ATP <=> Adenosyl cobinamide phosphate + ADP (R05221, EC 2.7.1.156). Catalysed by adenosylcobinamide kinase / adenosylcobinamide-phosphate guanylyltransferase: ATY39_16665, ATY39_16680. Alternatively: Adenosyl cobinamide + GTP <=> Adenosyl cobinamide phosphate + GDP (R06558, EC 2.7.1.156). Catalysed by adenosylcobinamide kinase / adenosylcobinamide-phosphate guanylyltransferase: ATY39_16665, ATY39_16680.
Alternative to steps 3-4: Adenosyl cobyrinate hexaamide => Adenosyl cobinamide phosphate. Adenosyl cobyrinate hexaamide + D-1-Aminopropan-2-ol O-phosphate + ATP <=> Adenosyl cobinamide phosphate + ADP + Orthophosphate (R06529, EC 6.3.1.10). Catalysed by adenosylcobinamide-phosphate synthase: ATY39_16655.
5. Adenosyl cobinamide phosphate => Adenosine-GDP-cobinamide. Adenosyl cobinamide phosphate + GTP <=> Adenosine-GDP-cobinamide + Diphosphate (R05222, EC 2.7.7.62). Catalysed by adenosylcobinamide kinase / adenosylcobinamide-phosphate guanylyltransferase: ATY39_16665, ATY39_16680.
6. New starting compound: Dimethylbenzimidazole => N1-(5-Phospho-alpha-D-ribosyl)-5,6-dimethylbenzimidazole. Reaction R04148.
7. N1-(5-Phospho-alpha-D-ribosyl)-5,6-dimethylbenzimidazole => alpha-Ribazole. N1-(5-Phospho-alpha-D-ribosyl)-5,6-dimethylbenzimidazole + H2O <=> alpha-Ribazole + Orthophosphate (R04594, EC 3.1.3.73). Catalysed by alpha-ribazole phosphatase: ATY39_16675.
8. Adenosine-GDP-cobinamide + alpha-Ribazole => Cobamide coenzyme. Cobamide coenzyme + GMP <=> Adenosine-GDP-cobinamide + alpha-Ribazole (R05223, EC 2.7.8.26). Catalysed by adenosylcobinamide-GDP ribazoletransferase: ATY39_16670.

## Further reactions
Cob(I)yrinate a,c diamide => Adenosyl cobyrinate a,c diamide. Cob(I)yrinate a,c diamide + ATP <=> Adenosyl cobyrinate a,c diamide + Triphosphate (R05220, EC 2.5.1.17). Catalysed by cob(I)alamin adenosyltransferase: ATY39_16685.
Uroporphyrinogen I => Coproporphyrinogen I. Uroporphyrinogen I <=> Coproporphyrinogen I + 4 CO2 (R04972, EC 4.1.1.37). Catalysed by uroporphyrinogen decarboxylase: ATY39_10495.
Heme => Heme O. Heme + H2O + trans,trans-Farnesyl diphosphate <=> Heme O + Diphosphate (R07411, EC 2.5.1.141). Catalysed by heme o synthase: ATY39_05250.
Heme O => Heme A. Heme O + H2O + 2 Acceptor <=> Heme A + 2 Reduced acceptor (R07412, EC 1.17.99.9). Catalysed by heme a synthase: ATY39_02025.
Heme => 5-Oxo-delta-bilirubin + Fe2+. Heme + 5 Reduced acceptor + 4 Oxygen <=> 5-Oxo-delta-bilirubin + Fe2+ + Formaldehyde + 5 Acceptor + 4 H2O (R10468, EC 1.14.99.48). Catalysed by heme oxygenase (staphylobilin-producing): ATY39_05175, ATY39_15730.
Cob(I)alamin => Cobamide coenzyme. ATP + Cob(I)alamin <=> Triphosphate + Cobamide coenzyme (R01492, EC 2.5.1.17). Catalysed by cob(I)alamin adenosyltransferase: ATY39_16685.
L-Threonine O-3-phosphate => D-1-Aminopropan-2-ol O-phosphate. L-Threonine O-3-phosphate <=> D-1-Aminopropan-2-ol O-phosphate + CO2 (R06530, EC 4.1.1.81). Catalysed by threonine-phosphate decarboxylase: ATY39_16660.
Cobinamide => Adenosyl cobinamide. ATP + Cobinamide <=> Triphosphate + Adenosyl cobinamide (R07268, EC 2.5.1.17). Catalysed by cob(I)alamin adenosyltransferase: ATY39_16685.

Name of this pathway: Porphyrin metabolism - Rummeliibacillus stabekisii
KEGG pathway rst00860
Class: Metabolism > Metabolism of cofactors and vitamins

Porphyrins are a group of chemical compounds with the backbone ring structure consisting of four linked pyrrole units. Metal complexes of porphyrins, as well as those of corrinoids with the one-carbon shorter ring structure, play important biological roles. They include iron-containing heme, magnesium-containing chlorophyll, nickel-containing coenzyme F430 and cobalt-containing cobamide (such as vitamin B12 coenzyme) as shown in this map.

## Modules complete in this genome
Heme biosynthesis, bacteria, glutamyl-tRNA => coproporphyrin III => heme (M00926)
